Novobiocin biosynthesis - Streptococcus lutetiensis
KEGG pathway slu00401
Organism: Streptococcus lutetiensis (Prokaryotes > Bacteria > Bacilli > Streptococcus)
Projected from a reference pathway through KEGG orthologs, so not all of it need apply to this organism.
Class: Metabolism > Biosynthesis of other secondary metabolites

## Reactions
- L-Tyrosine <=> 3-(4-Hydroxyphenyl)pyruvate. L-Tyrosine + 2-Oxoglutarate <=> 3-(4-Hydroxyphenyl)pyruvate + L-Glutamate (R00734, EC 2.6.1.9). Catalysed by histidinol-phosphate aminotransferase: KE3_1363.
- Prephenate => 3-(4-Hydroxyphenyl)pyruvate. Prephenate + NAD+ <=> 3-(4-Hydroxyphenyl)pyruvate + CO2 + NADH + H+ (R01728, EC 1.3.1.12). Catalysed by prephenate dehydrogenase: KE3_1235.
